Organism: Brassica rapa
Source: MapMan bin assignment (PLAZA 5.0)

Genes assigned to this bin (5):
BraA06t26383Z, BraA02t09035Z, BraA09t36331Z, BraA02t06302Z, BraA10t42992Z

MapMan bin: Cell cycle organisation > mitosis and meiosis > meiotic recombination > meiotic initiation > regulatory protein (DYAD/SWI1)
Identifier: 13.3.5.1.2
Parent bin: Cell cycle organisation > mitosis and meiosis > meiotic recombination > meiotic initiation
